Pathway: Cyanoamino acid metabolism - Skermanella cutis
KEGG pathway skt00460
Organism: Skermanella cutis (Prokaryotes > Bacteria > Alphaproteobacteria > Skermanella)
The steps and any description are KEGG's general ones. This genome's genes are matched to them by orthology.
Class: Metabolism > Metabolism of other amino acids

[Reactions]
* Formamide => Ammonia. Formamide + H2O <=> Formate + Ammonia (R00524, EC 3.5.1.49). Catalysed by formamidase: IGS68_09895.
* L-Asparagine => L-Aspartate. L-Asparagine + H2O <=> L-Aspartate + Ammonia (R00485, EC 3.5.1.1). Catalysed by L-asparaginase: IGS68_30550.
* 3-Cyano-L-alanine => gamma-Glutamyl-beta-cyanoalanine. 3-Cyano-L-alanine + L-Glutamate <=> gamma-Glutamyl-beta-cyanoalanine + H2O (R03970, EC 2.3.2.2). Catalysed by gamma-glutamyltranspeptidase / glutathione hydrolase: ggt (IGS68_09505), IGS68_14105, IGS68_19335, IGS68_30860.
* 3-Aminopropiononitrile => gamma-Glutamyl-beta-aminopropiononitrile. 3-Aminopropiononitrile + L-Glutamate <=> gamma-Glutamyl-beta-aminopropiononitrile + H2O (R03971, EC 2.3.2.2). Catalysed by gamma-glutamyltranspeptidase / glutathione hydrolase: ggt, IGS68_14105, IGS68_19335, IGS68_30860.
* Dhurrin => (S)-4-Hydroxymandelonitrile. Dhurrin + H2O <=> (S)-4-Hydroxymandelonitrile + beta-D-Glucose (R10035, EC 3.2.1.21). Catalysed by beta-glucosidase: IGS68_10655.
* Glycine <=> L-Serine. 5,10-Methylenetetrahydrofolate + Glycine + H2O <=> Tetrahydrofolate + L-Serine (R00945, EC 2.1.2.1). Catalysed by glycine hydroxymethyltransferase: IGS68_23760, IGS68_24790.
* Prunasin => Mandelonitrile. Prunasin + H2O <=> Mandelonitrile + D-Glucose (R02558, EC 3.2.1.21). Catalysed by beta-glucosidase: IGS68_10655.
* Amygdalin => Prunasin. Prunasin + D-Glucose <=> Amygdalin + H2O (R02985, EC 3.2.1.21). Catalysed by beta-glucosidase: IGS68_10655.
* Lotaustralin => (2R)-2-Hydroxy-2-methylbutanenitrile. Lotaustralin + H2O <=> (2R)-2-Hydroxy-2-methylbutanenitrile + beta-D-Glucose (R10039, EC 3.2.1.21). Catalysed by beta-glucosidase: IGS68_10655.
* Linamarin => Acetone cyanohydrin. Linamarin + H2O <=> Acetone cyanohydrin + beta-D-Glucose (R10040, EC 3.2.1.21). Catalysed by beta-glucosidase: IGS68_10655.
